# Protein homeostasis > proteolysis > cysteine-type peptidase activities

Organism: Oryza sativa Japonica Group
Source: MapMan bin assignment (MapMan store resource 541)

Protein homeostasis > proteolysis > cysteine-type peptidase activities > C1-class protease (Papain) (24):
- LOC4330517 (cysteine protease XCP2)
- LOC4325325 (senescence-specific cysteine protease SAG39)
- LOC4324982 (cysteine proteinase EP-B 1)
- LOC4323845 (cysteine protease XCP2)
- LOC4343231 (probable cysteine protease RD19D)
- LOC4351963 (senescence-specific cysteine protease SAG39)
- LOC107277438 (senescence-specific cysteine protease SAG39)
- LOC4339265 (low-temperature-induced cysteine proteinase)
- LOC4350216 (cysteine endopeptidase RepA-like)
- LOC_Os04g12660
- LOC4341383 (senescence-specific cysteine protease SAG39-like)
- LOC4347462 (senescence-specific cysteine protease SAG12)
- LOC4346292 (KDEL-tailed cysteine endopeptidase CEP1)
- LOC4337353 (cysteine protease 1-like)
- LOC4335455 (cysteine proteinase 1)
- LOC4337351 (oryzain beta chain-like)
- LOC4337582 (cysteine protease XCP2)
- LOC107280424 (senescence-specific cysteine protease SAG39)
- LOC9267789 (cathepsin B-like protease 3)
- LOC4329339 (cysteine proteinase 1)
- LOC_Os07g01800
- LOC107275306 (senescence-specific cysteine protease SAG39-like)
- LOC4335170 (senescence-specific cysteine protease SAG39)
- LOC4347180 (oryzain gamma chain-like)

Protein homeostasis > proteolysis > cysteine-type peptidase activities > C2-class calcium-activated protease (Phytocalpain) (1):
- LOC4330484 (calpain-type cysteine protease ADL1-like)

Protein homeostasis > proteolysis > cysteine-type peptidase activities > C13-class asparaginyl endopeptidase (Legumain) (5):
- LOC112936019 (vacuolar-processing enzyme)
- LOC4324683 (vacuolar-processing enzyme)
- LOC4330133 (asparaginyl endopeptidase Rep2-like)
- LOC4336523 (vacuolar-processing enzyme beta-isozyme 1-like)
- LOC4339804 (vacuolar-processing enzyme)

Protein homeostasis > proteolysis > cysteine-type peptidase activities > C15-class pyrrolidone-carboxylate peptidase (3):
- LOC4332921 (uncharacterized LOC4332921)
- LOC4344054 (uncharacterized LOC4344054)
- LOC4346976 (uncharacterized LOC4346976)

Protein homeostasis > proteolysis > cysteine-type peptidase activities > C26-class gamma-glutamyl peptidase (3):
- LOC4328499 (gamma-glutamyl peptidase 5)
- LOC4333748 (gamma-glutamyl peptidase 3)
- LOC4347102 (gamma-glutamyl peptidase 3)

Protein homeostasis > proteolysis > cysteine-type peptidase activities > C50-class protease separase (AESP) (3):
LOC4330866, LOC4333706, LOC_Os10g07420

Protein homeostasis > proteolysis > cysteine-type peptidase activities > C97-class peptidase (PPPDE) (10):
LOC4330193, LOC4331115, LOC4331282, LOC4331955, LOC4336575, LOC4339870, LOC4341303, LOC4348873, LOC4349227, LOC9269065

Identifier: 19.4.1
Parent bin: Protein homeostasis > proteolysis
Child terms with annotated genes: Protein homeostasis > proteolysis > cysteine-type peptidase activities > C1-class protease (Papain) (24); Protein homeostasis > proteolysis > cysteine-type peptidase activities > C2-class calcium-activated protease (Phytocalpain) (1); Protein homeostasis > proteolysis > cysteine-type peptidase activities > C13-class asparaginyl endopeptidase (Legumain) (5); Protein homeostasis > proteolysis > cysteine-type peptidase activities > C15-class pyrrolidone-carboxylate peptidase (3); Protein homeostasis > proteolysis > cysteine-type peptidase activities > C26-class gamma-glutamyl peptidase (3); Protein homeostasis > proteolysis > cysteine-type peptidase activities > C50-class protease separase (AESP) (3); Protein homeostasis > proteolysis > cysteine-type peptidase activities > C97-class peptidase (PPPDE) (10)
